phaeogem Pelvetia canaliculata: inosine-5'-phosphate biosynthesis II
Organism: Pelvetia canaliculata
5 reactions and 19 genes.

- 5-amino-1-(5-phospho-D-ribosyl)imidazole-4-carboxylate + 2 H+ ⇌ 5-amino-1-(5-phospho-β-D-ribosyl)imidazole + CO2 in the cytosol. 1-(5-Phospho-D-ribosyl)-5-amino-4-imidazolecarboxylate carboxy-lyase, encoded by (P_canaliculata_contig58258_18945_1 and P_canaliculata_contig134487_4429_1) or (P_canaliculata_contig34045_14515_1) or (P_canaliculata_contig58258_18945_1) or (P_canaliculata_contig166098_8074_1) or (P_canaliculata_contig110249_1351_1) or (P_canaliculata_contig58258_18945_1 and P_canaliculata_contig34045_14515_1 and P_canaliculata_contig110249_1351_1 and P_canaliculata_contig134487_4429_1) or (P_canaliculata_contig135_4499_1 and P_canaliculata_contig110249_1351_1 and P_canaliculata_contig134487_4429_1 and P_canaliculata_contig58258_18945_1 and P_canaliculata_contig34045_14515_1) or (P_canaliculata_contig134487_4429_1).
- IMP + H2O ⇌ 5-formamido-1-(5-phospho-D-ribosyl)-imidazole-4-carboxamide in the cytosol. IMP 1,2-hydrolase (decyclizing), encoded by (P_canaliculata_contig130248_3924_1 and P_canaliculata_contig27506_12722_1) or (P_canaliculata_contig27506_12722_1) or (P_canaliculata_contig130248_3924_1).
- an N10-formyltetrahydrofolate + 5-amino-1-(5-phospho-D-ribosyl)imidazole-4-carboxamide ⇌ a tetrahydrofolate + 5-formamido-1-(5-phospho-D-ribosyl)-imidazole-4-carboxamide in the cytosol. 10-Formyltetrahydrofolate:5'-phosphoribosyl-5-amino-4-, encoded by (P_canaliculata_contig130248_3924_1 and P_canaliculata_contig27506_12722_1) or (P_canaliculata_contig27506_12722_1) or (P_canaliculata_contig130248_3924_1).
- ATP + 5-amino-1-(5-phospho-D-ribosyl)imidazole-4-carboxylate + L-aspartate → H+ + ADP + phosphate + 5'-phosphoribosyl-4-(N-succinocarboxamide)-5-aminoimidazole in the cytosol. 1-(5-Phosphoribosyl)-5-amino-4-carboxyimidazole:L-aspartate ligase, encoded by (P_canaliculata_contig135_4499_1 and P_canaliculata_contig110249_1351_1 and P_canaliculata_contig134487_4429_1 and P_canaliculata_contig58258_18945_1 and P_canaliculata_contig34045_14515_1) or (P_canaliculata_contig74768_21080_1 and P_canaliculata_contig8210_21967_1) or (P_canaliculata_contig58258_18945_1 and P_canaliculata_contig34045_14515_1 and P_canaliculata_contig110249_1351_1 and P_canaliculata_contig134487_4429_1) or (P_canaliculata_contig166098_8074_1) or (P_canaliculata_contig74768_21080_1) or (P_canaliculata_contig135_4499_1) or (P_canaliculata_contig34045_14515_1) or (P_canaliculata_contig134487_4429_1).
- 5'-phosphoribosyl-4-(N-succinocarboxamide)-5-aminoimidazole → fumarate + 5-amino-1-(5-phospho-D-ribosyl)imidazole-4-carboxamide in the cytosol. 1-(5'-Phosphoribosyl)-5-amino-4-(N-succinocarboxamide)-imidazole, encoded by (P_canaliculata_contig7334_20895_1 and P_canaliculata_contig80239_21756_1 and P_canaliculata_contig129668_3843_1 and P_canaliculata_contig71580_20697_1 and P_canaliculata_contig8747_22593_1 and P_canaliculata_contig7334_20896_1) or (P_canaliculata_contig321_14034_1) or (P_canaliculata_contig10517_701_1) or (P_canaliculata_contig71580_20697_1 and P_canaliculata_contig80239_21756_1 and P_canaliculata_contig8747_22593_1 and P_canaliculata_contig7334_20895_1) or (P_canaliculata_contig7334_20896_1) or (P_canaliculata_contig71580_20697_1 and P_canaliculata_contig7334_20895_1) or (P_canaliculata_contig166098_8074_1) or (P_canaliculata_contig294_13320_1).

Genes: P_canaliculata_contig7334_20895_1, P_canaliculata_contig80239_21756_1, P_canaliculata_contig129668_3843_1, P_canaliculata_contig71580_20697_1, P_canaliculata_contig8747_22593_1, P_canaliculata_contig7334_20896_1, P_canaliculata_contig321_14034_1, P_canaliculata_contig10517_701_1, P_canaliculata_contig166098_8074_1, P_canaliculata_contig294_13320_1, P_canaliculata_contig130248_3924_1, P_canaliculata_contig27506_12722_1, P_canaliculata_contig58258_18945_1, P_canaliculata_contig134487_4429_1, P_canaliculata_contig34045_14515_1, P_canaliculata_contig110249_1351_1, P_canaliculata_contig135_4499_1, P_canaliculata_contig74768_21080_1, P_canaliculata_contig8210_21967_1